Pathway: Polycomb repressive complex - Anguilla rostrata (American eel)
KEGG pathway arot03083
Organism: Anguilla rostrata (American eel) (Eukaryotes > Animals > Fishes > other Teleostei)
The steps and any description are KEGG's general ones. This genome's genes are matched to them by orthology.
Class: Genetic Information Processing > Chromosome

[Genes]
  135250238: S-phase kinase-associated protein 1 [K03094]
  skp1 (135262675): S-phase kinase-associated protein 1 [K03094]
  csnk2b (135262137): casein kinase II subunit beta [K03115]
  135263056: casein kinase II subunit beta [K03115]
  ep300b (135243793): E1A/CREB-binding protein [K04498; EC 2.3.1.48]
  crebbpb (135243934): E1A/CREB-binding protein [K04498; EC 2.3.1.48]
  ep300a (135248836): E1A/CREB-binding protein [K04498; EC 2.3.1.48]
  135249256: E1A/CREB-binding protein [K04498; EC 2.3.1.48]
  tfdp1b (135240882): transcription factor Dp-1 [K04683]
  hdac1 (135261342): histone deacetylase 1 [K06067; EC 3.5.1.98]
  135259656: ubiquitin-conjugating enzyme E2 D2-like isoform X1 [K06689; EC 2.3.2.23]
  yy1a (135252156): transcription factor YY [K09201]
  135257194: transcription factor YY [K09201]
  e2f6 (135257254): transcription factor E2F6 [K09390]
  ogt.1 (135251132): protein O-GlcNAc transferase [K09667; EC 2.4.1.255]
  kdm2bb (135239350): F-box and leucine-rich repeat protein 10/11 [K10276; EC 1.14.11.27]
  kdm2aa (135255936): F-box and leucine-rich repeat protein 10/11 [K10276; EC 1.14.11.27]
  kdm2ab (135259527): F-box and leucine-rich repeat protein 10/11 [K10276; EC 1.14.11.27]
  135264971: F-box and leucine-rich repeat protein 10/11 [K10276; EC 1.14.11.27]
  135262076: E3 ubiquitin-protein ligase RING2-A-like [K10695; EC 2.3.2.27]
  135235357: histone-binding protein RBBP4 [K10752]
  rbbp7 (135250592): histone-binding protein RBBP4 [K10752]
  rbbp4 (135261352): histone-binding protein RBBP4 [K10752]
  ezh2 (135253643): [histone H3]-lysine27 N-trimethyltransferase EZH2 [K11430; EC 2.1.1.356]
  135260660: [histone H3]-lysine27 N-trimethyltransferase EZH2 [K11430; EC 2.1.1.356]
  cbx7a (135243797): chromobox protein 7 [K11454]
  cbx7b (135248834): chromobox protein 7 [K11454]
  cbx8a (135243710): chromobox protein 8 [K11455]
  cbx8b (135249023): chromobox protein 8 [K11455]
  phc1 (135240138): polyhomeotic-like protein 1 [K11456]
  135235041: polyhomeotic-like protein 2 [K11457]
  phc2b (135237777): polyhomeotic-like protein 2 [K11457]
  bmi1a (135252633): polycomb group RING finger protein 4 [K11459]
  135260916: polycomb group RING finger protein 4 [K11459]
  135258839: polycomb protein SCMH1 [K11461]
  eed (135240360): polycomb protein EED [K11462]
  135243217: polycomb protein SUZ12 [K11463]
  suz12b (135249009): polycomb protein SUZ12 [K11463]
  scml2 (135250598): sex comb on midleg-like protein 2 [K11465]
  135262095: PHD finger protein 1 [K11467]
  phf1 (135263191): PHD finger protein 1 [K11467]
  rybpb (135237303): RING1 and YY1-binding protein [K11469]
  pcgf6 (135244635): polycomb group RING finger protein 6 [K11470]
  asxl1 (135237316): additional sex combs-like protein [K11471]
  asxl2 (135258060): additional sex combs-like protein [K11471]
  135260943: protein Jumonji [K11478]
  jarid2b (135261675): protein Jumonji [K11478]
  aurkb (135264255): aurora kinase B [K11479; EC 2.7.11.1]
  mtf2 (135258348): metal regulatory transcription factor 2 [K11485]
  phf19 (135240150): PHD finger protein 19 [K11486]
  pcgf5b (135246084): polycomb group RING finger protein 5 [K11489]
  cbx3b (135261996): chromobox protein 3 [K11586]
  cbx3a (135262214): chromobox protein 3 [K11586]
  dcaf7 (135247978): DDB1- and CUL4-associated factor 7 [K11805]
  usp7 (135244063): ubiquitin carboxyl-terminal hydrolase 7 [K11838; EC 3.4.19.12]
  135248261: ubiquitin carboxyl-terminal hydrolase 7 [K11838; EC 3.4.19.12]
  usp16 (135235917): ubiquitin carboxyl-terminal hydrolase 16/45 [K11844; EC 3.4.19.12]
  usp45 (135258720): ubiquitin carboxyl-terminal hydrolase 16/45 [K11844; EC 3.4.19.12]
  tex10 (135257246): pre-rRNA-processing protein IPI1 [K14827]
  hcfc1b (135235242): host cell factor 1 [K14966]
  ezh1 (135247780): [histone H3]-lysine27 N-trimethyltransferase EZH1 [K17451; EC 2.1.1.356]
  135246122: zinc finger protein AEBP2 [K17452]
  aebp2 (135259017): zinc finger protein AEBP2 [K17452]
  auts2a (135263868): autism susceptibility gene 2 protein [K23214]
  135240434: bcl-6 corepressor [K23215]
  bcor (135250616): bcl-6 corepressor [K23215]
  fbrsl1 (135264819): fibrosin-1-like protein [K26254]
  lcor (135247450): ligand-dependent corepressor [K26260]
  135238295: methyl-CpG-binding domain protein 6 [K26585]
